RNA biosynthesis > RNA polymerase II-dependent transcription > pre-initiation complex > TFIId basal transcription regulation complex > TAF2 component
Chondrus crispus, MapMan bin assignment (Mercator4 X4, Ensembl Plants 39)

Identifier: 15.3.2.3.3
Parent bin: RNA biosynthesis > RNA polymerase II-dependent transcription > pre-initiation complex > TFIId basal transcription regulation complex

Genes assigned to this bin (1):
- CHC_T00001324001 (hypothetical protein)
